Glutathione metabolism in unclassified Oscillospiraceae (metagenomic species pangenome msp_1030)
Subsystem of Gut microbiome atlas model msp_1030, a genome-scale metabolic model of unclassified Oscillospiraceae (metagenomic species pangenome msp_1030). It holds 5 reactions.
The model file names no subsystems; reactions are grouped by the subsystem or pathway that their identifiers have in BiGG, VMH, KEGG or MetaCyc, so a group may be only a fragment of its pathway.

1. Isocitrate:NADP+ oxidoreductase (decarboxylating) (rxn00198), EC 1.1.1.42
   NADP + Isocitrate => NADPH + CO2 + 2-Oxoglutarate  (cytosol)

2. glutathione hydralase (periplasmic) (rxn00350), EC 2.3.2.2, 3.4.11.4
   H2O + GSH <=> L-Glutamate + Cys-Gly  (cytosol)

3. membrane alanyl aminopeptidase (rxn00650), EC 3.4.11.2, 3.4.11.1, 3.4.11.23, 3.4.13.3
   H2O + Cys-Gly <=> Glycine + L-Cysteine  (cytosol)

4. (5-Glutamyl)-peptide:amino-acid 5-glutamyltransferase (rxn05952), EC 2.3.2.2
   GSH + L-Amino acid <=> Cys-Gly + (5-L-Glutamyl)-L-amino acid  (cytosol)

5. S-adenosylmethioninamine:cadaverine 3-aminopropyltransferase (rxn12049), EC 2.5.1.16
   S-Adenosylmethioninamine + Cadaverine => H+ + 5-Methylthioadenosine + Aminopropylcadaverine  (cytosol)